16bestgem Desmarestia herbacea MALE: fatty acid beta-oxidation II (peroxisome)
Organism: Desmarestia herbacea
5 reactions and 31 genes.

1. 2,3,4-saturated fatty acyl-CoA synthetase
   a 2,3,4-saturated fatty acid + CoA + ATP → a 2,3,4-saturated fatty acyl CoA + diphosphate + AMP  (cytosol)
   Genes: (D_herbacea_M_contig54_12480_1) or (D_herbacea_M_contig144_2603_1) or (D_herbacea_M_contig19_4495_1) or (D_herbacea_M_contig115_1282_1) or (D_herbacea_M_contig32_8532_1)

2. acyl-CoA oxidase (octadecanoyl-CoA), peroxisomal
   a 2,3,4-saturated fatty acyl CoA + dioxygen → a (2E)-2-enoyl-CoA + hydrogen peroxide  (cytosol)
   Genes: (D_herbacea_M_contig372_9582_1) or (D_herbacea_M_contig245_6595_1) or (D_herbacea_M_contig217_5747_1) or (D_herbacea_M_contig74_14523_1 and D_herbacea_M_contig628_13571_1 and D_herbacea_M_contig49_11644_1)

3. (3S)-3-hydroxyacyl-CoA hydro-lyase
   a (2E)-2-enoyl-CoA + H2O → a 2,3,4-saturated (3S)-3-hydroxyacyl-CoA  (cytosol)
   Genes: (D_herbacea_M_contig14_2348_1) or (D_herbacea_M_contig51_12109_1) or (D_herbacea_M_contig16_3396_1) or (D_herbacea_M_contig56_12732_1) or (D_herbacea_M_contig326_8747_1) or (D_herbacea_M_contig89_15574_1) or (D_herbacea_M_contig133_2113_1) or (D_herbacea_M_contig17_3790_1) or (D_herbacea_M_contig153_3052_1) or (D_herbacea_M_contig268_7251_1) or (D_herbacea_M_contig27_7319_1) or (D_herbacea_M_contig14_2348_1 and D_herbacea_M_contig89_15574_1)

4. 3-hydroxyacyl-CoA dehydrogenase
   a 2,3,4-saturated (3S)-3-hydroxyacyl-CoA + NAD+ → a 2,3,4-saturated 3-oxoacyl-CoA + NADH + H+  (cytosol)
   Genes: (D_herbacea_M_contig51_12109_1) or (D_herbacea_M_contig116_1306_1) or (D_herbacea_M_contig56_12732_1) or (D_herbacea_M_contig72_14438_1) or (D_herbacea_M_contig133_2113_1) or (D_herbacea_M_contig153_3052_1) or (D_herbacea_M_contig67_13925_1) or (D_herbacea_M_contig634_13645_1 and D_herbacea_M_contig96_16068_1) or (D_herbacea_M_contig6_13332_1) or (D_herbacea_M_contig171_3912_1)

5. 2-methylacetoacetyl-CoA thiolase [misleading]
   a 2,3,4-saturated 3-oxoacyl-CoA + CoA → a 2,3,4-saturated fatty acyl CoA + acetyl-CoA  (cytosol)
   Genes: (D_herbacea_M_contig31_8364_1) or (D_herbacea_M_contig372_9582_1) or (D_herbacea_M_contig51_12109_1) or (D_herbacea_M_contig56_12732_1) or (D_herbacea_M_contig67_13925_1) or (D_herbacea_M_contig143_2588_1)

Genes: D_herbacea_M_contig54_12480_1, D_herbacea_M_contig144_2603_1, D_herbacea_M_contig19_4495_1, D_herbacea_M_contig115_1282_1, D_herbacea_M_contig32_8532_1, D_herbacea_M_contig14_2348_1, D_herbacea_M_contig51_12109_1, D_herbacea_M_contig16_3396_1, D_herbacea_M_contig56_12732_1, D_herbacea_M_contig326_8747_1, D_herbacea_M_contig89_15574_1, D_herbacea_M_contig133_2113_1, D_herbacea_M_contig17_3790_1, D_herbacea_M_contig153_3052_1, D_herbacea_M_contig268_7251_1, D_herbacea_M_contig27_7319_1, D_herbacea_M_contig31_8364_1, D_herbacea_M_contig372_9582_1, D_herbacea_M_contig67_13925_1, D_herbacea_M_contig143_2588_1, D_herbacea_M_contig116_1306_1, D_herbacea_M_contig72_14438_1, D_herbacea_M_contig634_13645_1, D_herbacea_M_contig96_16068_1, D_herbacea_M_contig6_13332_1, D_herbacea_M_contig171_3912_1, D_herbacea_M_contig245_6595_1, D_herbacea_M_contig217_5747_1, D_herbacea_M_contig74_14523_1, D_herbacea_M_contig628_13571_1, D_herbacea_M_contig49_11644_1